Organism: Oryza sativa Japonica Group
Source: MapMan bin assignment (MapMan store resource 541)

Genes assigned to this bin (1):
- LOC4341621 (protein KINASE OF THE OUTER CHLOROPLAST MEMBRANE 1)

MapMan bin: Protein modification > phosphorylation > TKL protein kinase superfamily > MLK protein kinase families > protein kinase (MLK-II)
Identifier: 18.4.1.31.2
Parent bin: Protein modification > phosphorylation > TKL protein kinase superfamily > MLK protein kinase families
